1,4-dihydroxy-2-naphthoate biosynthesis in Leeuwenhoekiella aequorea

Class: Quinol/quinone metabolism. Proteins placed by automatic annotation (unreviewed entries).

Sub-pathway: 1,4-dihydroxy-2-naphthoate from chorismate
Step 2 of 7: 2-succinyl-5-enolpyruvyl-6-hydroxy-3-cyclohexene-1-carboxylic-acid synthase (EC 2.2.1.9). Genes: menD (DSM00_1295, A0A4Q0PCF0)
  isochorismate + 2-oxoglutarate + H(+) = 5-enolpyruvoyl-6-hydroxy-2-succinyl-cyclohex-3-ene-1-carboxylate + CO2 [RHEA:25593]
Step 6 of 7: 1,4-dihydroxy-2-naphthoyl-CoA synthase (EC 4.1.3.36). Genes: menB (DSM00_1292, A0A4Q0PBE9)
  2-succinylbenzoyl-CoA + H(+) = 1,4-dihydroxy-2-naphthoyl-CoA + H2O [RHEA:26562]
